A KEGG organism pathway
Organism: Paenibacillus marchantiae (Prokaryotes > Bacteria > Bacilli > Paenibacillus)
Derived from the reference map by orthology, which does not show that the pathway is active here.

Reaction sequence 1
1) D-Glucose 1-phosphate => dTDP-glucose. dTTP + D-Glucose 1-phosphate <=> Diphosphate + dTDP-glucose (R02328, EC 2.7.7.24). Catalysed by glucose-1-phosphate thymidylyltransferase: PTQ21_30970.
2) dTDP-glucose => dTDP-4-oxo-6-deoxy-D-glucose. dTDP-glucose <=> dTDP-4-oxo-6-deoxy-D-glucose + H2O (R06513, EC 4.2.1.46). Catalysed by dTDP-glucose 4,6-dehydratase: rfbB (PTQ21_01935), PTQ21_03865.
3) dTDP-4-oxo-6-deoxy-D-glucose <=> dTDP-4-dehydro-beta-L-rhamnose (R06514, EC 5.1.3.13). Catalysed by dTDP-4-dehydrorhamnose 3,5-epimerase: rfbC (PTQ21_01940).
4) dTDP-4-dehydro-beta-L-rhamnose => dTDP-L-rhamnose. dTDP-L-rhamnose + NADP+ <=> dTDP-4-dehydro-beta-L-rhamnose + NADPH + H+ (R02777, EC 1.1.1.133). Catalysed by dTDP-4-dehydrorhamnose reductase: PTQ21_30775, rfbD (PTQ21_01930).

Further reactions
* UDP-N-acetyl-alpha-D-glucosamine => UDP-2-acetamido-2,6-dideoxy-beta-L-arabino-hexos-4-ulose. UDP-N-acetyl-alpha-D-glucosamine <=> UDP-2-acetamido-2,6-dideoxy-beta-L-arabino-hexos-4-ulose + H2O (R09697, EC 4.2.1.115). Catalysed by UDP-N-acetylglucosamine 4,6-dehydratase: PTQ21_30780, PTQ21_07510.
* UDP-glucose => UDP-glucuronate. UDP-glucose + H2O + 2 NAD+ <=> UDP-glucuronate + 2 NADH + 2 H+ (R00286, EC 1.1.1.22). Catalysed by UDPglucose 6-dehydrogenase: PTQ21_11605.
* UDP-N-acetyl-alpha-D-glucosamine => UDP-N-acetyl-2-amino-2-deoxy-D-glucuronate. UDP-N-acetyl-alpha-D-glucosamine + 2 NAD+ + H2O <=> UDP-N-acetyl-2-amino-2-deoxy-D-glucuronate + 2 NADH + 2 H+ (R00421, EC 1.1.1.136). Catalysed by UDP-N-acetyl-D-glucosamine dehydrogenase: PTQ21_12845, PTQ21_26435.
* UDP-N-acetyl-alpha-D-glucosamine <=> UDP-N-acetyl-D-mannosamine (R00420, EC 5.1.3.14). Catalysed by UDP-N-acetylglucosamine 2-epimerase (non-hydrolysing): wecB (PTQ21_30785), wecB (PTQ21_02470).
* D-Mannose 1-phosphate <=> GDP-mannose. GTP + D-Mannose 1-phosphate <=> Diphosphate + GDP-mannose (R00885, EC 2.7.7.13). Catalysed by mannose-1-phosphate guanylyltransferase: PTQ21_11600.
* D-Glucose 1-phosphate <=> UDP-glucose. UTP + D-Glucose 1-phosphate <=> Diphosphate + UDP-glucose (R00289, EC 2.7.7.9). Catalysed by UTP--glucose-1-phosphate uridylyltransferase: galU (PTQ21_18955), galU (PTQ21_01945), galU (PTQ21_11550).
* N-Acetyl-alpha-D-glucosamine 1-phosphate => UDP-N-acetyl-alpha-D-glucosamine. UTP + N-Acetyl-alpha-D-glucosamine 1-phosphate <=> Diphosphate + UDP-N-acetyl-alpha-D-glucosamine (R00416, EC 2.7.7.23). Catalysed by bifunctional UDP-N-acetylglucosamine pyrophosphorylase / glucosamine-1-phosphate N-acetyltransferase: glmU (PTQ21_05370).

Other genes on the map
* galE (PTQ21_29865): UDP-glucose 4-epimerase GalE [K01784; EC 5.1.3.2]
* PTQ21_13995: class I mannose-6-phosphate isomerase [K01809; EC 5.3.1.8]

Compounds on the reference map, across all species
UDP-glucose; UDP-N-acetyl-alpha-D-glucosamine; UDP-alpha-D-galactose; D-Fructose 6-phosphate; GDP-mannose; D-Glucose 1-phosphate; CMP-N-acetylneuraminate; UDP-glucuronate; UDP-N-acetyl-D-galactosamine; N-Acetylneuraminate; D-Mannose 6-phosphate; GDP-L-fucose; CDP-glucose; UDP-D-galacturonate; D-Mannose 1-phosphate; N-Acetyl-D-mannosamine; dTDP-4-dehydro-beta-L-rhamnose; dTDP-glucose; UDP-N-acetyl-D-mannosamine; CDP-4-dehydro-6-deoxy-D-glucose; GDP-4-dehydro-6-deoxy-D-mannose; CDP-abequose; UDP-L-iduronate; GDP-6-deoxy-D-talose; GDP-6-deoxy-D-mannose; dTDP-6-deoxy-beta-L-talose; dTDP-L-rhamnose; CDP-3,6-dideoxy-D-glucose; CDP-3,6-dideoxy-D-mannose; UDP-alpha-D-galactofuranose; dTDP-4-amino-4,6-dideoxy-D-glucose; CDP-4-dehydro-3,6-dideoxy-D-glucose; dTDP-4-amino-4,6-dideoxy-D-galactose; N-Acetyl-alpha-D-glucosamine 1-phosphate; UDP-N-acetyl-2-amino-2-deoxy-D-glucuronate; UDP-2-acetamido-4-dehydro-2,6-dideoxyglucose; UDP-2-acetamido-4-amino-2,4,6-trideoxy-alpha-D-glucose; dTDP-4-acetamido-4,6-dideoxy-D-glucose; UDP-N-acetyl-D-mannosaminouronate; dTDP-D-fucose; dTDP-4-oxo-6-deoxy-D-glucose; dTDP-3-oxo-6-deoxy-D-glucose; dTDP-3-amino-3,6-dideoxy-D-glucose; UDP-N-acetyl-D-galactosaminuronic acid; CDP-4-dehydro-3,6-dideoxy-D-glucose epimer; CDP-ascarylose; UDP-2,3-diacetamido-2,3-dideoxy-alpha-D-glucuronate; UDP-2,3-diacetamido-2,3-dideoxy-alpha-D-mannuronate; UDP-2-acetamido-2,6-dideoxy-beta-L-arabino-hexos-4-ulose; dTDP-3-amino-3,6-dideoxy-alpha-D-galactopyranose; dTDP-3-dehydro-6-deoxy-alpha-D-galactopyranose; UDP-4-amino-4,6-dideoxy-N-acetyl-beta-L-altrosamine; UDP-2,4-bis(acetamido)-2,4,6-trideoxy-beta-L-altropyranose; 2,4-Bis(acetamido)-2,4,6-trideoxy-beta-L-altropyranose; Pseudaminic acid; CMP-pseudaminic acid; dTDP-3-acetamido-3,6-dideoxy-alpha-D-galactopyranose; UDP-2-acetamido-3-amino-2,3-dideoxy-alpha-D-glucuronate; UDP-2-acetamido-2-deoxy-alpha-D-ribo-hex-3-uluronate; dTDP-4-acetamido-4,6-dideoxy-alpha-D-galactose; GDP-4-dehydro-3,6-dideoxy-alpha-D-mannose; GDP-beta-L-colitose; GDP-4-amino-4,6-dideoxy-alpha-D-mannose; GDP-4-acetamido-4,6-dideoxy-alpha-D-mannose; dTDP-alpha-D-fucofuranose; UDP-2-acetamido-2,6-dideoxy-beta-L-talose; UDP-2-acetamido-2,6-dideoxy-beta-L-lyxo-4-hexulose; UDP-N-acetyl-beta-L-fucosamine; UDP-2-acetamido-2-deoxy-alpha-D-galacturonamide; UDP-2,3-dideoxy-2-acetamido-3-acetamidino-alpha-D-mannuronic acid; UDP-2-acetamido-4-(D-alanylamino)-2,4,6-trideoxy-alpha-D-glucopyranose; UDP-2-acetamido-4-(D-alanylamino)-2,4,6-trideoxy-alpha-D-mannopyranose; 2-Acetamido-4-(D-alanylamino)-2,4,6-trideoxy-D-mannopyranose; 5-N-Acetyl-7-N-(D-alanyl)-legionaminic acid; CMP-5-N-acetyl-7-N-(D-alanyl)-legionaminic acid; UDP-2,4-diacetamido-2,4,6-trideoxy-beta-L-idose; UDP-2,4-diacetamido-2,4,6-trideoxy-beta-L-gulose; 2,4-Diacetamido-2,4,6-trideoxy-beta-L-gulose; 5,7-Diacetamido-3,5,7,9-tetradeoxy-L-glycero-D-galacto-non-2-ulosonic acid; CMP-5,7-diacetamido-3,5,7,9-tetradeoxy-L-glycero-D-galacto-non-2-ulosonic acid; dTDP-3-acetamido-3,6-dideoxy-alpha-D-glucose; UDP-2-acetamido-2,6-dideoxy-beta-L-mannose; UDP-2-acetamido-2,6-dideoxy-beta-L-glucose; UDP-2-acetamido-2,6-dideoxy-alpha-D-galactose; UDP-2-acetamido-2,6-dideoxy-alpha-D-glucose; UDP-2,6-dideoxy-2-acetamidino-beta-L-galactose; UDP-4-amino-4,6-dideoxy-N-acetyl-beta-L-idosamine; GDP-N-formyl-alpha-D-perosamine; UDP-2-acetamido-4-amino-2,4,6-trideoxy-D-galactose; UDP-2-acetamido-2-deoxy-L-altruronic acid

This pathway is O-Antigen nucleotide sugar biosynthesis - Paenibacillus marchantiae.
KEGG pathway pmah00541
Class: Metabolism > Glycan biosynthesis and metabolism

The O-antigen is a repetitive glycan polymer with a repeat unit of two to six sugar residues, and comprises the outermost and immunogenic domain of the lipopolysaccharide (map00540). Most of the sugar residues are derived from nucleotide sugars and the genes for their biosynthesis seem to be well conserved among Gram-negative bacterial species. They include UDP-sugars synthesized from Glc-1P via UDP-Glc or from GlcNAc-1P via UDP-GlcNAc, GDP-sugars synthesized from Fru-6P via GDP-Man, and dTDP-sugars and CDP-sugars synthesized from Glc-1P via dTDP-Glc and CDP-Glc, respectively. CMP-sugars are also synthesized from UDP-GlcNAc. The O-antigen nucleotide sugar biosynthesis genes often form gene clusters with glycosyltransferase genes and other processing genes such as for translocation and polymerization.

Modules complete in this genome
* dTDP-L-Rha biosynthesis, Glc-1P => dTDP-L-Rha (M00793)

Related pathways
* Amino sugar and nucleotide sugar metabolism
